MapMan bin: RNA biosynthesis > RNA polymerase II-dependent transcription > transcription co-activation > SAGA complex > SPT recruitment module > component ADA1
Species: Marchantia polymorpha
Database: MapMan bin assignment (PLAZA 5.0)
Identifier: 15.3.4.3.3.2
Parent bin: RNA biosynthesis > RNA polymerase II-dependent transcription > transcription co-activation > SAGA complex > SPT recruitment module

Genes assigned to this bin (1):
- Mapoly0086s0009
